Gut microbiome atlas model msp_1784, a genome-scale metabolic model of Prevotella jejuni (metagenomic species pangenome msp_1784): subsystems with one or two reactions
The model file names no subsystems; reactions are grouped by the subsystem or pathway that their identifiers have in BiGG, VMH, KEGG or MetaCyc, so a group may be only a fragment of its pathway.

(aminomethyl)phosphonate degradation
- H2O + PPi => 2 Phosphate + 2 H+ in the cytosol. Pyrophosphate phosphohydrolase (EC 3.6.1.1), no gene assigned.

pyruvate fermentation to acetate and lactate I
- NAD + CoA + Pyruvate => NADH + CO2 + Acetyl-CoA in the cytosol. pyruvate:NAD+ 2-oxidoreductase (CoA-acetylating) (EC 1.2.4.1, 1.8.1.4, 2.3.1.12, 1.2.1.51), no gene assigned.

superoxide radicals degradation
- 2 O2- => O2 + H2O2 in the cytosol. Superoxide:superoxide oxidoreductase (EC 1.15.1.1), no gene assigned.

glucose and glucose-1-phosphate degradation
- H2O + Glucose-1-phosphate => Phosphate + D-Glucose + H+ in the cytosol. D-Glucose-1-phosphate phosphohydrolase (EC 3.1.3.10), no gene assigned.

D-Alanine metabolism
- L-Alanine <=> D-Alanine in the cytosol. L-Alanine racemase (EC 5.1.1.1), no gene assigned.
- ATP + 2 D-Alanine => ADP + Phosphate + H+ + Ala-Ala in the cytosol. D-AlanineD-Alanine ligase (ADP-forming) (EC 6.3.2.4), no gene assigned.

Synthesis and degradation of ketone bodies
- HMG-CoA <=> Acetyl-CoA + Acetoacetate in the cytosol. (S)-3-Hydroxy-3-methylglutaryl-CoA acetoacetate-lyase (EC 4.1.3.4), no gene assigned.
- Succinyl-CoA + Acetoacetate <=> Succinate + Acetoacetyl-CoA in the cytosol. Succinyl-CoA:3-oxo-acid CoA-transferase (EC 2.8.3.5), no gene assigned.

superpathway of chorismate metabolism
- H2O + GTP => Formate + H+ + 7,8-Dihydroneopterin 3'-triphosphate in the cytosol. GTP 7,8-8,9-dihydrolase (EC 3.5.4.16), no gene assigned.

S-methyl-5-thio-alpha-D-ribose 1-phosphate degradation II
- MTTL + O-Acetyl-L-homoserine => Acetate + L-Methionine + H+ in the cytosol. O-Acetyl-L-homoserine acetate-lyase (adding methanethiol) (EC 2.5.1.49, 4.2.99.10), no gene assigned.

beta-alanine biosynthesis II
- ATP + CoA + H+ + Propionate => PPi + AMP + Propionyl-CoA in the cytosol. Propanoate:CoA ligase (AMP-forming) (EC 6.2.1.17, 6.2.1.1), no gene assigned.

choline-O-sulfate degradation
- H2O + Choline sulfate => Sulfate + H+ + Choline in the cytosol. Choline sulfate sulfohydrolase (EC 3.1.6.6), no gene assigned.

Carbon fixation in photosynthetic organisms
- D-fructose-6-phosphate + Glyceraldehyde3-phosphate <=> D-Xylulose5-phosphate + D-Erythrose4-phosphate in the cytosol. D-Fructose 6-phosphate:D-glyceraldehyde-3-phosphate glycolaldehyde (EC 2.2.1.1), no gene assigned.
- Sedoheptulose 1,7-bisphosphate <=> Glycerone-phosphate + D-Erythrose4-phosphate in the cytosol. Sedoheptulose 1,7-bisphosphate D-glyceraldehyde-3-phosphate-lyase (EC 4.1.2.13), no gene assigned.

superpathway of (Kdo)2-lipid A biosynthesis
- D-Arabinose5-phosphate <=> D-Ribulose5-phosphate in the cytosol. D-Arabinose-5-phosphate ketol-isomerase (EC 5.3.1.13), no gene assigned.

succinoglycan biosynthesis
- UDP-galactose + Undecaprenylphosphate <=> UMP + alpha-D-Galactosyl-diphosphoundecaprenol in the cytosol. UDP galactose:undecaprenyl-phosphate galactose phosphotransferase (EC 2.7.8.6), no gene assigned.

D-arabinose degradation II
- D-Arabinose <=> D-Ribulose in the cytosol. D-Arabinose ketol-isomerase (EC 5.3.1.3), no gene assigned.

L-idonate degradation
- NADH + H+ + 5-Dehydrogluconate => NAD + GLCN in the cytosol. D-Gluconate:NAD+ 5-oxidoreductase (EC 1.1.1.69), no gene assigned.
- NADPH + H+ + 5-Dehydrogluconate => NADP + GLCN in the cytosol. D-Gluconate:NADP+ 5-oxidoreductase (EC 1.1.1.69), no gene assigned.

sedoheptulose bisphosphate bypass
- ATP + Sedoheptulose7-phosphate => ADP + Sedoheptulose 1,7-bisphosphate in the cytosol. ATP:Sedoheptulose 7-phosphate 1-phosphotransferase (EC 2.7.1.11), no gene assigned.

L-lysine biosynthesis I
- Pyruvate + L-Aspartate4-semialdehyde => 2 H2O + H+ + Dihydrodipicolinate in the cytosol. L-Aspartate-4-semialdehyde hydro-lyase (adding pyruvate and (EC 4.2.1.52), no gene assigned.

C5-Branched dibasic acid metabolism
- ATP + CoA + Itaconate <=> ADP + Phosphate + Itaconyl-CoA in the cytosol. Itaconate:CoA ligase (ADP-forming) (EC 6.2.1.5), no gene assigned.

Monoterpenoid biosynthesis
- NADPH + H+ + l-Menthone => NADP + (+)-Neomenthol in the cytosol. (+)-neomenthol:NADP+ oxidoreductase (EC 1.1.1.208), no gene assigned.

Tropane, piperidine and pyridine alkaloid biosynthesis
- NADPH + H+ + Tropinone => NADP + Tropine in the cytosol. pseudotropine:NADP+ 3-oxidoreductase (EC 1.1.1.206, 1.1.1.236), no gene assigned.

Benzoate degradation
- H+ + Glutaconyl-1-CoA => CO2 + Crotonyl-CoA in the cytosol. Glutaconyl-1-CoA carboxy-lyase (EC 4.1.1.70), no gene assigned.

Biotin metabolism
- L-Alanine + H+ + Pimeloyl-CoA => CoA + CO2 + 8-Amino-7-oxononanoate in the cytosol. 6-Carboxyhexanoyl-CoA:L-alanine C-carboxyhexanoyltransferase (EC 2.3.1.47), no gene assigned.

Lysine degradation
- H2O + NAD + 4-Trimethylammoniobutanal => NADH + 2 H+ + gamma-butyrobetaine in the cytosol. 4-Trimethylammoniobutanal:NAD+ 1-oxidoreductase (EC 1.2.1.3, 1.2.1.47), no gene assigned.
- Glycine + 4-Trimethylammoniobutanal <=> 3-Hydroxy-N6,N6,N6-trimethyl-L-lysine in the cytosol. 5,10-Methylenetetrahydrofolate:glycine hydroxymethyltransferase (EC 2.1.2.1, 4.1.2.-), no gene assigned.

superpathway of seleno-compound metabolism
- O-Acetyl-L-serine + Selenide <=> Acetate + H+ + Selenocysteine in the cytosol. O3-Acetyl-L-serine acetate-lyase (adding hydrogen sulfide) (EC 2.5.1.47), no gene assigned.

arachidonate metabolites biosynthesis
- H2O + Leukotriene C4 <=> L-Glutamate + LTD4 in the cytosol. (5-Glutamyl)-peptide:amino-acid 5-glutamyltransferase (EC 2.3.2.2), no gene assigned.

Ether lipid metabolism
- H2O + 2-Acetyl-1-alkyl-sn-glycero-3-phosphocholine => Acetate + H+ + 1-Alkyl-sn-glycero-3-phosphocholine in the cytosol. 1-Alkyl-2-acetyl-sn-glycero-3-phosphocholine acetohydrolase (EC 3.1.1.47), no gene assigned.
- Acyl-CoA + 1-Alkyl-sn-glycero-3-phosphate => CoA + 2-Acyl-1-alkyl-sn-glycero-3-phosphate in the cytosol. Acetyl-CoA:1-alkyl-sn-glycero-3-phosphate 2-O-acetyltransferase (EC 2.3.1.51), no gene assigned.

di-homo-gamma-linolenate metabolites biosynthesis
- NADPH + H+ + (13E)-11alpha-Hydroxy-9,15-dioxoprost-13-enoate => NADP + Alprostadil in the cytosol. (13E)-(15S)-11alpha,15-dihydroxy-9-oxoprost-13-enoate:NADP+ (EC 1.1.1.197), no gene assigned.

lactose degradation II
- H2O + 3-Ketolactose => beta-D-Glucose + 3-Keto-beta-D-galactose in the cytosol. 3-Ketolactose galactohydrolase (EC 3.2.1.23), no gene assigned.

Phenylpropanoid biosynthesis
- H2O + beta-D-Glucosyl-2-coumarinate => D-Glucose + 2-Coumarinate in the cytosol. beta-D-Glucosyl-2-coumarinate glucohydrolase (EC 3.2.1.21), no gene assigned.
- S-Adenosyl-L-methionine + 5-Hydroxyferuloyl-CoA <=> S-Adenosyl-homocysteine + H+ + Sinapoyl-CoA in the cytosol. S-adenosyl-L-methionine:caffeoyl-CoA 3-O-methyltransferase (EC 2.1.1.104), no gene assigned.

Butirosin and neomycin biosynthesis
- NADH + FMN + H+ => NAD + FMNH2 in the cytosol. FMNH2:NAD+ oxidoreductase (EC 1.5.1.29), no gene assigned.
- NADPH + FMN + H+ => NADP + FMNH2 in the cytosol. FMNH2:NADP+ oxidoreductase (EC 1.5.1.29), no gene assigned.

Caprolactam degradation
- H+ + N-Cyclohexylformamide <=> H2O + Cyclohexyl isocyanide in the cytosol. N-cyclohexylformamide hydro-lyase (EC 4.2.1.103), no gene assigned.

Limonene and pinene degradation
- H2O + NAD + Perillaldehyde => NADH + 2 H+ + Perillic acid in the cytosol. Aldehyde:NAD+ oxidoreductase (EC 1.2.1.3), no gene assigned.

Polyketide sugar unit biosynthesis
- 2-Oxoglutarate + dTDP-3-amino-3,6-dideoxy-D-glucose => L-Glutamate + dTDP-3-oxo-6-deoxy-D-glucose in the cytosol. rxn04285 (EC 2.6.1.89), no gene assigned.
- 2-Oxoglutarate + dTDP-3-amino-3,4,6-trideoxy-D-glucose => L-Glutamate + dTDP-3-oxo-4,6-dideoxy-D-glucose in the cytosol. rxn04288 (EC 2.6.1.-), no gene assigned.

Biosynthesis of ansamycins
- ribose-5-phosphate + Aminofructose 6-phosphate => Sedoheptulose7-phosphate + Iminoerythrose 4-phosphate in the cytosol. sedoheptulose-7-phosphate:D-glyceraldehyde-3-phosphate (EC 2.2.1.1), no gene assigned.

Naphthalene degradation
- NADH + H+ + 1-Naphthaldehyde => NAD + 1-Naphthalenemethanol in the cytosol. alcohol:NAD+ oxidoreductase (EC 1.1.1.1), no gene assigned.
- NADH + H+ + 2-Naphthaldehyde => NAD + (2-Naphthyl)methanol in the cytosol. alcohol:NAD+ oxidoreductase (EC 1.1.1.1), no gene assigned.

Metabolism of xenobiotics by cytochrome P450
- NADP + 1,2-Dihydronaphthalene-1,2-diol => NADPH + H+ + 1,2-Naphthalenediol in the cytosol. 1,2-Dihydronaphthalene-1,2-diol dehydrogenase (EC 1.3.1.20), no gene assigned.

colanic acid building blocks biosynthesis
- GDP-4-dehydro-D-rhamnose <=> GDP-4-keto-6-L-deoxygalactose in the cytosol. rxn04865 (EC 1.1.1.271), no gene assigned.

glycine betaine biosynthesis IV (from glycine)
- S-Adenosyl-L-methionine + Sarcosine => S-Adenosyl-homocysteine + H+ + Dimethylglycine in the cytosol. S-adenosyl-L-methionine:sarcosine N-methyltransferase (EC 2.1.1.156, 2.1.1.157), no gene assigned.
- S-Adenosyl-homocysteine + H+ + BET => S-Adenosyl-L-methionine + Dimethylglycine in the cytosol. S-adenosyl-L-methionine:N,N-dimethylglycine N-methyltransferase (EC 2.1.1.157), no gene assigned.

tetrahydropteridine recycling
- NAD + Tetrahydropteridine => NADH + H+ + Dihydropteridine in the cytosol. 5,6,7,8-tetrahydropteridine:NADH+ oxidoreductase (EC 1.5.1.34), no gene assigned.
- NADP + Tetrahydropteridine => NADPH + H+ + Dihydropteridine in the cytosol. 5,6,7,8-tetrahydropteridine:NADPH+ oxidoreductase (EC 1.5.1.34), no gene assigned.

long-chain fatty acid activation
- ATP + CoA + H+ + Myristic acid => PPi + AMP + Myristoyl-CoA in the cytosol. fatty-acid--CoA ligase (tetradecanoate) (EC 6.2.1.3), no gene assigned.

N-Glycan biosynthesis
- GDP-mannose + Dolichyl phosphate <=> GDP + Dolichyl phosphate D-mannose in the cytosol. GDPmannose:dolichyl-phosphate O-beta-D-mannosyltransferase (EC 2.4.1.83), no gene assigned.

S-adenosyl-L-methionine cycle I
- S-Ribosylhomocysteine => Homocysteine + 4-5-dihydroxy-2-3-pentanedione in the cytosol. S-(5-deoxy-D-ribos-5-yl)-L-homocysteine homocysteine-lyase (EC 4.4.1.21), no gene assigned.

Fatty acid elongation
- NADPH + H+ + 3-Oxoacyl-CoA => NADP + (R)-3-Hydroxyacyl-CoA in the cytosol. (3R)-3-Hydroxyacyl-CoA:NADP+ oxidoreductase (EC 1.1.1.36), no gene assigned.

Glycosphingolipid biosynthesis - ganglio series
- H2O + GM2 => N-Acetyl-D-chondrosamine + GM3 in the cytosol. N-Acetyl-D-galactosaminyl-(N-acetylneuraminyl)-D-galactosyl-D- (EC 3.2.1.52), no gene assigned.

UREA CYCLE
- 2 ATP + NH3 + H2CO3 => 2 ADP + Phosphate + H+ + Carbamoylphosphate in the cytosol. rxn07456 (EC 6.3.5.5), no gene assigned.

vancomycin resistance I
- H2O + Ala-Ala <=> 2 D-Alanine in the cytosol. D-Ala-D-Ala dipeptidase (EC 3.4.13.22, 3.4.17.14), no gene assigned.

Biosynthesis of unsaturated fatty acids
- NADPH + H+ + 3-Oxostearoyl-CoA => NADP + 3-Hydroxystearoyl-CoA in the cytosol. rxn07573 (EC 1.1.1.-), no gene assigned.

heptadecane biosynthesis
- ATP + H+ + ocdca + ACP <=> PPi + AMP + Octadecanoyl-ACP in the cytosol. acyl-[acyl-carrier-protein] synthetase  (n-C18:0) (EC 6.2.1.20), no gene assigned.

9-decynoate biosynthesis
- ATP + H+ + Decanoate + ACP <=> PPi + AMP + Decanoyl-ACP in the cytosol. acyl-[acyl-carrier-protein] synthetase  (n-C10:0) (EC 6.2.1.20), no gene assigned.

enterobacterial common antigen biosynthesis
- UDP-N-acetylglucosamine + Undecaprenylphosphate <=> UMP + Undecaprenyl diphospho N-acetyl-glucosamine in the cytosol. UDP-N-acetylglucosamine:undecaprenylphosphate N-acetylglucosamine -1-phosphate transferase (EC 2.7.8.33), no gene assigned.

Valine, leucine and isoleucine biosynthesis
- Pyruvate + H+ + 2-Oxobutyrate => CO2 + 2-Aceto-2-hydroxybutanoate in the cytosol. 2-aceto-2-hydroxybutanoate synthase (EC 4.1.3.18), no gene assigned.

superpathway of cytosolic glycolysis (plants), pyruvate dehydrogenase and TCA cycle
- NAD + CoA + 2-Oxoglutarate => NADH + CO2 + Succinyl-CoA in the cytosol. 2-Oxogluterate dehydrogenase (EC 1.2.4.2, 1.8.1.4, 2.3.1.61), no gene assigned.

superpathway of fatty acid biosynthesis II (plant)
- NADH + H+ + (2E)-Hexadecenoyl-[acp] => NAD + Palmitoyl-ACP in the cytosol. enoyl-[acyl-carrier-protein] reductase (NADH) (n-C16:0) (EC 1.3.1.9), no gene assigned.
- H2O + Palmitoyl-ACP => H+ + Palmitate + ACP in the cytosol. fatty-acyl-ACP hydrolase (EC 3.1.2.14), no gene assigned.

palmitate biosynthesis I (animals and fungi)
- NADPH + H+ + (2E)-Hexadecenoyl-[acp] => NADP + Palmitoyl-ACP in the cytosol. enoyl-[acyl-carrier-protein] reductase (NADPH) (n-C16:0) (EC 1.3.1.10), no gene assigned.

spermine and spermidine degradation I
- Acetyl-CoA + Spermidine => CoA + H+ + N1-Acetylspermidine in the cytosol. Spermidine acetyltransferase (EC 2.3.1.57), no gene assigned.

superpathway of phospholipid biosynthesis I (bacteria)
- Glycerol-3-phosphate + strcoa => CoA + 1-octadecanoyl-sn-glycerol 3-phosphate in the cytosol. stearoyl-glycerol-3-phosphate O-acyltransferase (EC 2.3.1.15), no gene assigned.

1,5-anhydrofructose degradation
- NADPH + H+ + 1,5-Anhydro-D-fructose => NADP + 1,5-Anhydro-D-mannitol in the cytosol. 1,5-anhydro-D-mannitol:NADP+ oxidoreductase (EC 1.1.1.292), no gene assigned.

Drug metabolism - cytochrome P450
- NADPH + O2 + Tamoxifen => H2O + NADP + Tamoxifen N-oxide in the cytosol. tamoxifen,NADPH:oxygen oxidoreductase (N-oxide-forming) (EC 1.14.13.8), no gene assigned.

Retinol metabolism
- NADPH + H+ + Retinal => NADP + Retinol in the cytosol. retinol: NADP+ oxidoreductase (EC 1.1.1.-, 1.1.1.300), no gene assigned.
- NADP + 9-cis-Retinol <=> NADPH + H+ + 9-cis-Retinal in the cytosol. rxn11894 (EC 1.1.1.-), no gene assigned.

Lipoic acid metabolism
- 2 S-Adenosyl-L-methionine + 2 S + Protein N6-(octanoyl)lysine => 2 L-Methionine + 2 5'-Deoxyadenosine + Protein N6-(lipoyl)lysine in the cytosol. protein N6-(octanoyl)lysine:sulfur sulfurtransferase (EC 2.8.1.8), no gene assigned.

sulfide oxidation III (persulfide dioxygenase)
- H2O + O2 + S-Sulfanylglutathione => GSH + Sulfite in the cytosol. S-sulfanylglutathione:oxygen oxidoreductase (EC 1.13.11.18), no gene assigned.

ketogluconate metabolism
- NADP + L-Sorbosonate <=> NADPH + H+ + 2,5-diketo-D-gluconate in the cytosol. 2-dehydro-L-idonate:NADP+ 5-oxidoreductase (EC 1.1.1.274), no gene assigned.

ATP biosynthesis
- ADP [cytosol] + Phosphate [cytosol] + 4 H+ [extracellularC] => H2O [cytosol] + ATP [cytosol] + 3 H+ [cytosol]. ATP synthase (four protons for one ATP) (periplasm) (EC 3.6.3.14, 7.1.2.2), no gene assigned.

L-leucine degradation I
- ADP + Phosphate + Isovaleryl-CoA => ATP + CoA + Isovaleric acid in the cytosol. 4-Methyl-2-oxopentanoate:NAD+ oxidoreductase (EC 1.2.1.25), no gene assigned.